Organism: Oryza alta
Source: MapMan bin assignment (PLAZA 5.0)

Genes assigned to this bin (9):
GWHGAZTO009258, GWHGAZTO005669, GWHGAZTO001360, GWHGAZTO022951, GWHGAZTO062466, GWHGAZTO013462, GWHGAZTO065445, GWHGAZTO061573, GWHGAZTO010234

MapMan bin: Solute transport > channels > MCU calcium uniporter complex > channel component MCU
Identifier: 24.3.15.1
Parent bin: Solute transport > channels > MCU calcium uniporter complex
